DNA replication in Acinetobacter defluvii

Class: Genetic information processing. Proteins placed by automatic annotation (unreviewed entries).

Member: ribonucleoside-diphosphate reductase (EC 1.17.4.1). Genes: DJ533_06265 (A0A2S2FBE1)
  a 2'-deoxyribonucleoside 5'-diphosphate + [thioredoxin]-disulfide + H2O = a ribonucleoside 5'-diphosphate + [thioredoxin]-dithiol [RHEA:23252]
Other members. Genes: DJ533_06255 (A0A2S2FB55)
